# Protein modification > phosphorylation > STE protein kinase superfamily

Organism: Oryza sativa Japonica Group
Source: MapMan bin assignment (MapMan store resource 541)

Protein modification > phosphorylation > STE protein kinase superfamily > protein kinase (MAPKK) (10):
- LOC4332115 (mitogen-activated protein kinase kinase 9)
- LOC107277561 (mitogen-activated protein kinase kinase 10)
- LOC_Os01g42400
- LOC4340126 (mitogen-activated protein kinase kinase SIPKK)
- LOC4340368 (mitogen-activated protein kinase kinase 5)
- LOC4340367 (mitogen-activated protein kinase kinase 5)
- LOC107277074 (mitogen-activated protein kinase kinase 9)
- LOC4330957 (mitogen-activated protein kinase kinase 5)
- LOC4324023 (mitogen-activated protein kinase kinase 1-like)
- LOC9267453 (mitogen-activated protein kinase kinase 3)

Protein modification > phosphorylation > STE protein kinase superfamily > protein kinase (MAP3K-MEKK) (22):
- LOC107278398 (mitogen-activated protein kinase kinase kinase 17)
- LOC4325301 (mitogen-activated protein kinase kinase kinase 17)
- LOC4326918 (mitogen-activated protein kinase kinase kinase 18)
- LOC4326919 (mitogen-activated protein kinase kinase kinase 17)
- LOC4326920 (mitogen-activated protein kinase kinase kinase 17)
- LOC4329172 (mitogen-activated protein kinase kinase kinase 18)
- LOC4329659 (mitogen-activated protein kinase kinase kinase 3)
- LOC4330249 (mitogen-activated protein kinase kinase kinase YODA)
- LOC4332325 (mitogen-activated protein kinase kinase kinase 1)
- LOC4333845 (mitogen-activated protein kinase kinase kinase 1)
- LOC4334214 (mitogen-activated protein kinase kinase kinase 5)
- LOC4335914 (mitogen-activated protein kinase kinase kinase 3)
- LOC4336647 (mitogen-activated protein kinase kinase kinase YODA)
- LOC4337283 (MAP3K epsilon protein kinase 1)
- LOC4339496 (mitogen-activated protein kinase kinase kinase 17)
- LOC4339497 (mitogen-activated protein kinase kinase kinase 18)
- LOC4342267 (mitogen-activated protein kinase kinase kinase 5)
- LOC4345595 (mitogen-activated protein kinase kinase kinase NPK1)
- LOC4346940 (mitogen-activated protein kinase kinase kinase NPK1)
- LOC4350033 (mitogen-activated protein kinase kinase kinase 3)
- LOC9266070 (mitogen-activated protein kinase kinase kinase 18)
- LOC_Os10g04010

Protein modification > phosphorylation > STE protein kinase superfamily > protein kinase (MAP4K) (7):
- LOC107276466 (serine/threonine-protein kinase BLUS1)
- LOC4349130 (uncharacterized LOC4349130)
- LOC4331385 (uncharacterized LOC4331385)
- LOC4341068 (uncharacterized LOC4341068)
- LOC4330977 (serine/threonine-protein kinase BLUS1)
- LOC_Os03g54780
- LOC_Os03g47470

Protein modification > phosphorylation > STE protein kinase superfamily > protein kinase (MAP3K-WNK) (9):
LOC4342585, LOC4337579, LOC4343678, LOC4351311, LOC4343738, LOC4349847, LOC4351573, LOC4349598, LOC4330286

Identifier: 18.4.2
Parent bin: Protein modification > phosphorylation
Child terms with annotated genes: Protein modification > phosphorylation > STE protein kinase superfamily > protein kinase (MAPKK) (10); Protein modification > phosphorylation > STE protein kinase superfamily > protein kinase (MAP3K-MEKK) (22); Protein modification > phosphorylation > STE protein kinase superfamily > protein kinase (MAP4K) (7); Protein modification > phosphorylation > STE protein kinase superfamily > protein kinase (MAP3K-WNK) (9)
